Organism: Solanum lycopersicum
Source: MapMan bin assignment (PLAZA 5.0)

SPC endoplasmic signal peptidase complex (5):
- LOC101263503 (signal peptidase complex subunit 2)
- Solyc04g072110.4
- Solyc03g005740.3
- LOC101262891 (uncharacterized LOC101262891)
- LOC101260768 (signal peptidase complex subunit 3B)

Site-1 protease (1):
LOC101247955

Site-2 protease (2):
LOC101252708, LOC101254520

Signal peptidase (8):
- LOC101252720 (signal peptide peptidase-like 2)
- LOC101255676 (signal peptide peptidase-like 5)
- LOC101259808 (signal peptide peptidase-like)
- LOC101255908 (signal peptide peptidase-like 2)
- LOC101253359 (signal peptide peptidase-like 1)
- LOC101252725 (signal peptide peptidase-like 4)
- LOC101261270 (signal peptide peptidase-like 2)
- LOC101258684 (signal peptide peptidase)

Gamma secretase complex (4):
LOC101249370, LOC101263777, Solyc06g016760.3, Solyc10g081230.3

MapMan bin: Protein modification > targeting peptide maturation > endomembrane system
Identifier: 18.11.1
Parent bin: Protein modification > targeting peptide maturation
Child terms with annotated genes: Protein modification > targeting peptide maturation > endomembrane system > SPC endoplasmic signal peptidase complex (5); Protein modification > targeting peptide maturation > endomembrane system > site-1 protease (S1P) (1); Protein modification > targeting peptide maturation > endomembrane system > site-2 protease (S2P) (2); Protein modification > targeting peptide maturation > endomembrane system > signal peptidase (SPP) (8); Protein modification > targeting peptide maturation > endomembrane system > gamma secretase complex (4)
